Amino acid metabolism > degradation > arginine > urease accessory protein activities > urease accessory protein (ureF)
Actinidia chinensis, MapMan bin assignment (PLAZA 5.0)

Identifier: 4.2.1.3.2
Parent bin: Amino acid metabolism > degradation > arginine > urease accessory protein activities

Genes assigned to this bin (1):
- Actinidia07011
